# Nucleotide metabolism > purines > phosphotransfers

Organism: Prasinoderma coloniale
Source: MapMan bin assignment (PLAZA 5.0)

Nucleotide metabolism > purines > phosphotransfers > adenylate kinase (4):
PRCOL_00006173 PRCOL_00003652 PRCOL_00006083 PRCOL_00003707

Nucleotide metabolism > purines > phosphotransfers > guanylate kinase (3):
- PRCOL_00006380
- PRCOL_00003707
- PRCOL_00000840

Identifier: 6.1.4
Parent bin: Nucleotide metabolism > purines
Child terms with annotated genes: Nucleotide metabolism > purines > phosphotransfers > adenylate kinase (4); Nucleotide metabolism > purines > phosphotransfers > guanylate kinase (3)
